# Coenzyme metabolism > iron-sulfur cluster assembly machinery > plastidial SUF system > assembly phase > SUF-BCD scaffold complex

Organism: Oryza sativa Japonica Group
Source: MapMan bin assignment (MapMan store resource 541)

Coenzyme metabolism > iron-sulfur cluster assembly machinery > plastidial SUF system > assembly phase > SUF-BCD scaffold complex > component SUF-B (1):
- LOC4327425 (UPF0051 protein slr0074)

Coenzyme metabolism > iron-sulfur cluster assembly machinery > plastidial SUF system > assembly phase > SUF-BCD scaffold complex > component SUF-C (1):
LOC4332739

Coenzyme metabolism > iron-sulfur cluster assembly machinery > plastidial SUF system > assembly phase > SUF-BCD scaffold complex > component SUF-D (1):
- LOC4325986 (protein ABCI7, chloroplastic)

Identifier: 7.11.1.1.1
Parent bin: Coenzyme metabolism > iron-sulfur cluster assembly machinery > plastidial SUF system > assembly phase
Child terms with annotated genes: Coenzyme metabolism > iron-sulfur cluster assembly machinery > plastidial SUF system > assembly phase > SUF-BCD scaffold complex > component SUF-B (1); Coenzyme metabolism > iron-sulfur cluster assembly machinery > plastidial SUF system > assembly phase > SUF-BCD scaffold complex > component SUF-C (1); Coenzyme metabolism > iron-sulfur cluster assembly machinery > plastidial SUF system > assembly phase > SUF-BCD scaffold complex > component SUF-D (1)
